Organism: Populus trichocarpa
Source: MapMan bin assignment (PLAZA 5.0)

Genes assigned to this bin (4):
LOC7453892, LOC7462286, LOC7463733, LOC7485885

MapMan bin: RNA processing > RNA 3'-end processing > mRNA polyadenylation > poly(A) RNA polymerase activity > poly(A) RNA polymerase
Identifier: 16.3.1.1.1
Parent bin: RNA processing > RNA 3'-end processing > mRNA polyadenylation > poly(A) RNA polymerase activity
